Pyridoxal phosphate biosynthesis in Longitalea SCSIO 12813

Genome GCF_030845195.1 (Bacteroidota); 4 of 8 orthologous groups present.

- dxs, Deoxyxylulose-5-phosphate synthase (COG1154; EC 2.2.1.7): RA156_RS16055 (WP_306641567.1, 646 aa)
- pdxA, 4-hydroxy-L-threonine phosphate dehydrogenase PdxA (COG1995; EC 1.1.1.262): RA156_RS13225 (WP_306640741.1, 344 aa)
- pdxJ, Pyridoxine 5'-phosphate synthase PdxJ (COG0854; EC 2.6.99.2): RA156_RS13815 (WP_306640898.1, 240 aa)
- pdxH, Pyridoxine/pyridoxamine 5'-phosphate oxidase (COG0259; EC 1.4.3.5): RA156_RS07340 (WP_306643919.1, 213 aa)
Not found in this genome: PdxB (COG1052), pdxK (COG2240), SNZ1 (COG0214), SNZ2 (COG0311)
